Gut microbiome atlas model msp_1377: Ubiquinone and other terpenoid-quinone biosynthesis
Organism: Collinsella sp. UBA1690 (metagenomic species pangenome msp_1377)
4 reactions.
The model file names no subsystems; reactions are grouped by the subsystem or pathway that their identifiers have in BiGG, VMH, KEGG or MetaCyc, so a group may be only a fragment of its pathway.

reaction | equation | compartment | EC | gene rule | PMID
L-Tyrosine:2-oxoglutarate aminotransferase | 2-Oxoglutarate + L-Tyrosine <-> L-Glutamate + p-hydroxyphenylpyruvate | cytosol | 2.6.1.1, 2.6.1.1, 2.6.1.9, 2.6.1.5, 2.6.1.57, 2.6.1.9 | - | -
rxn03397 | S-Adenosyl-L-methionine + 2-Octaprenyl-6-methoxy-1,4-benzoquinone -> S-Adenosyl-homocysteine + H+ + 2-Octaprenyl-3-methyl-6-methoxy-1,4-benzoquinone | cytosol | 2.1.1.- | - | -
rxn04674 | S-Adenosyl-L-methionine + Demethylphylloquinone -> S-Adenosyl-homocysteine + H+ + Vitamin K1 | cytosol | 2.1.1.- | - | -
s-adenosylmethione:2-demethylmenaquinol methyltransferase | S-Adenosyl-L-methionine + H+ + 2dmmq7 -> S-Adenosyl-homocysteine + mql7 | cytosol | 2.1.1.- | - | -